D-alanine biosynthesis in Kocuria subflava

Class: Amino-acid biosynthesis. Proteins placed by automatic annotation (unreviewed entries).

Sub-pathway: D-alanine from L-alanine
Step 1 of 1: alanine racemase (EC 5.1.1.1). Genes: alr (GTW58_08865, A0A846U5J7)
  L-alanine = D-alanine [RHEA:20249]
